L-histidine biosynthesis in Mucor lusitanicus CBS 277.49

Class: Amino-acid biosynthesis. Proteins placed by automatic annotation (unreviewed entries).

Sub-pathway: L-histidine from 5-phospho-alpha-D-ribose 1-diphosphate
Step 1 of 9: ATP phosphoribosyltransferase (EC 2.4.2.17). Genes: MUCCIDRAFT_156659 (A0A162YV75), MUCCIDRAFT_152535 (A0A168MIB0)
  1-(5-phospho-beta-D-ribosyl)-ATP + diphosphate = 5-phospho-alpha-D-ribose 1-diphosphate + ATP [RHEA:18473]
Step 3 of 9: phosphoribosyl-AMP cyclohydrolase (EC 3.5.4.19); phosphoribosyl-ATP diphosphatase (EC 3.6.1.31); histidinol dehydrogenase (EC 1.1.1.23). Genes: MUCCIDRAFT_150079 (A0A162Q3K0)
  1-(5-phospho-beta-D-ribosyl)-5'-AMP + H2O = 1-(5-phospho-beta-D-ribosyl)-5-[(5-phospho-beta-D-ribosylamino)methylideneamino]imidazole-4-carboxamide [RHEA:20049]
  1-(5-phospho-beta-D-ribosyl)-ATP + H2O = 1-(5-phospho-beta-D-ribosyl)-5'-AMP + diphosphate + H(+) [RHEA:22828]
  L-histidinol + 2 NAD(+) + H2O = L-histidine + 2 NADH + 3 H(+) [RHEA:20641]
Step 4 of 9: 1-(5-phosphoribosyl)-5-[(5-phosphoribosylamino)methylideneamino]imidazole-4-carboxamide isomerase (EC 5.3.1.16). Genes: MUCCIDRAFT_75350 (A0A168GGY3)
  1-(5-phospho-beta-D-ribosyl)-5-[(5-phospho-beta-D-ribosylamino)methylideneamino]imidazole-4-carboxamide = 5-[(5-phospho-1-deoxy-D-ribulos-1-ylimino)methylamino]-1-(5-phospho-beta-D-ribosyl)imidazole-4-carboxamide [RHEA:15469]
Step 5 of 9: imidazole glycerol-phosphate synthase (EC 4.3.2.10); glutaminase (EC 3.5.1.2). Genes: MUCCIDRAFT_160070 (A0A162TQY5)
  5-[(5-phospho-1-deoxy-D-ribulos-1-ylimino)methylamino]-1-(5-phospho-beta-D-ribosyl)imidazole-4-carboxamide + L-glutamine = D-erythro-1-(imidazol-4-yl)glycerol 3-phosphate + 5-amino-1-(5-phospho-beta-D-ribosyl)imidazole-4-carboxamide + L-glutamate + H(+) [RHEA:24793]
  L-glutamine + H2O = L-glutamate + NH4(+) [RHEA:15889]
Step 6 of 9: imidazoleglycerol-phosphate dehydratase (EC 4.2.1.19). Genes: MUCCIDRAFT_152148 (A0A168NWS5)
  D-erythro-1-(imidazol-4-yl)glycerol 3-phosphate = 3-(imidazol-4-yl)-2-oxopropyl phosphate + H2O [RHEA:11040]
Step 8 of 9: histidinol-phosphatase (EC 3.1.3.15). Genes: MUCCIDRAFT_155266 (A0A168NFR2)
  L-histidinol phosphate + H2O = L-histidinol + phosphate [RHEA:14465]
